Glycosylphosphatidylinositol-anchor biosynthesis in Sparassis crispa

Class: Glycolipid biosynthesis. Proteins placed by automatic annotation (unreviewed entries).

Other members. Genes: SCP_0107820 (A0A401G6V6), SCP_0310950 (A0A401GGS4), SCP_0404020 (A0A401GIL6), SCP_0404860 (A0A401GIU7), SCP_0504210 (A0A401GMC3), SCP_0505540 (A0A401GMR6), SCP_0509520 (A0A401GNU5), SCP_0703610 (A0A401GSI1), SCP_0804720 (A0A401GUP8), SCP_1003220 (A0A401GXX3), SCP_1100680 (A0A401GZ02), SCP_1400260 (A0A401H2G3), SCP_1401000 (A0A401H2N5)
